# Multi-process regulation > phosphatidylinositol and inositol phosphate system > biosynthesis > phosphatidylinositol kinase activities > phosphatidylinositol 4-kinase (PI4K-gamma)

Organism: Manihot esculenta
Source: MapMan bin assignment (MapMan store resource 540)

Genes assigned to this bin (9):
- LOC110605125 (phosphatidylinositol 4-kinase gamma 2)
- LOC110609140 (phosphatidylinositol 4-kinase gamma 7)
- LOC110609588 (phosphatidylinositol 4-kinase gamma 3)
- LOC110614571 (phosphatidylinositol 4-kinase gamma 4)
- LOC110615549 (phosphatidylinositol 4-kinase gamma 4)
- LOC110617331 (phosphatidylinositol 4-kinase gamma 7)
- LOC110621637 (phosphatidylinositol 4-kinase gamma 8)
- LOC110630704 (phosphatidylinositol 4-kinase gamma 5)
- LOC110631328 (phosphatidylinositol 4-kinase gamma 5)

Identifier: 27.6.1.4.5
Parent bin: Multi-process regulation > phosphatidylinositol and inositol phosphate system > biosynthesis > phosphatidylinositol kinase activities
